Organism: Salvia bowleyana
Source: MapMan bin assignment (PLAZA 5.0)

Genes assigned to this bin (2):
- SalBow7G0499
- SalBow8G5220

MapMan bin: Cellular respiration > oxidative phosphorylation > alternative NAD(P)H dehydrogenase activities > type-II NAD(P)H dehydrogenase activities > NAD(P)H dehydrogenase (NDC)
Identifier: 2.4.2.1.3
Parent bin: Cellular respiration > oxidative phosphorylation > alternative NAD(P)H dehydrogenase activities > type-II NAD(P)H dehydrogenase activities
